Tetrahydrofolate biosynthesis in Sphaerochaeta halotolerans

Class: Cofactor biosynthesis. Proteins placed by automatic annotation (unreviewed entries).

Sub-pathway: 2-amino-4-hydroxy-6-hydroxymethyl-7,8-dihydropteridine diphosphate from 7,8-dihydroneopterin triphosphate
Step 3 of 4: dihydroneopterin aldolase (EC 4.1.2.25). Genes: folB (DYP60_00920, A0A372MK55)
  7,8-dihydroneopterin = 6-hydroxymethyl-7,8-dihydropterin + glycolaldehyde [RHEA:10540]

Sub-pathway: 7,8-dihydrofolate from 2-amino-4-hydroxy-6-hydroxymethyl-7,8-dihydropteridine diphosphate and 4-aminobenzoate
Step 1 of 2: dihydropteroate synthase (EC 2.5.1.15). Genes: folP (DYP60_00925, A0A372MLH8)
  (7,8-dihydropterin-6-yl)methyl diphosphate + 4-aminobenzoate = 7,8-dihydropteroate + diphosphate [RHEA:19949]

Not placed at a step:
Other members. Genes: folK (DYP60_00915, A0A372MKA6)
